Methanofervidicoccus sp. A16

Carbohydrate-active enzymes of this genome, by CAZy family (locus or protein name [GenBank protein]).
Taxonomy ID: 2607662
Lineage: cellular organisms; Archaea; Methanobacteriati; Methanobacteriota; Methanomada group; Methanococci; Methanococcales; Methanococcales incertae sedis; Methanofervidicoccus; unclassified Methanofervidicoccus
GlycosylTransferases (GT) in 16 proteins

GT1 (1): CFE53_04160 [AXI25369.1]
GT2 (5): CFE53_00965 [AXI24808.1]; CFE53_01690 (fragment) [AXI24934.1]; CFE53_02610 [AXI25103.1]; CFE53_00930 [AXI24801.1]; CFE53_04405 [AXI25412.1]
GT4 (7): CFE53_00945 [AXI24804.1]; CFE53_00950 (fragment) [AXI24805.1]; CFE53_03315 [AXI25229.1]; CFE53_01775 [AXI24949.1]; CFE53_00940 [AXI24803.1]; CFE53_00935 [AXI24802.1]; CFE53_01710 [AXI24938.1]
GT66 (1): CFE53_03490 [AXI25254.1]
GTnc (2): CFE53_01735 [AXI24942.1]; CFE53_01705 [AXI24937.1]